# Protein homeostasis > ubiquitin-proteasome system > 26S proteasome > 20S core particle > beta-type components > component beta type-3

Organism: Lactuca sativa
Source: MapMan bin assignment (PLAZA 5.0)

Genes assigned to this bin (2):
- Lsat_1_v5_gn_1_128760
- Lsat_1_v5_gn_6_110200

Identifier: 19.2.5.1.2.3
Parent bin: Protein homeostasis > ubiquitin-proteasome system > 26S proteasome > 20S core particle > beta-type components
